Organism: Setaria italica
Source: MapMan bin assignment (PLAZA 5.0)

Genes assigned to this bin (2):
- Seita.5G435700
- Seita.9G542800

MapMan bin: Cell cycle organisation > mitosis and meiosis > meiotic recombination > meiotic crossover > FIGL1-FLIP meiotic crossover regulator complex > component FLIP
Identifier: 13.3.5.5.5.2
Parent bin: Cell cycle organisation > mitosis and meiosis > meiotic recombination > meiotic crossover > FIGL1-FLIP meiotic crossover regulator complex
